Histidine metabolism - Ruminococcus champanellensis
KEGG pathway rch00340
Organism: Ruminococcus champanellensis (Prokaryotes > Bacteria > Clostridia > Ruminococcus)
Genes are placed on KEGG's reference pathway by orthology. The organism may not use every step.
Only part of this genome's gene assignments is listed here.
Class: Metabolism > Amino acid metabolism

## Histidine biosynthesis, PRPP => histidine (module M00026, complete in this genome)
1. 5-Phospho-alpha-D-ribose 1-diphosphate <=> 1-(5-Phospho-D-ribosyl)-ATP. 1-(5-Phospho-D-ribosyl)-ATP + Diphosphate <=> ATP + 5-Phospho-alpha-D-ribose 1-diphosphate (R01071, EC 2.4.2.17). Catalysed by ATP phosphoribosyltransferase: RUM_19680; ATP phosphoribosyltransferase regulatory subunit: RUM_19670.
2. 1-(5-Phospho-D-ribosyl)-ATP => Phosphoribosyl-AMP. 1-(5-Phospho-D-ribosyl)-ATP + H2O <=> Phosphoribosyl-AMP + Diphosphate (R04035, EC 3.6.1.31). Catalysed by phosphoribosyl-ATP pyrophosphohydrolase: RUM_19760.
3. Phosphoribosyl-AMP => 5-(5-Phospho-D-ribosylaminoformimino)-1-(5-phosphoribosyl)-imidazole-4-carboxamide. Phosphoribosyl-AMP + H2O <=> 5-(5-Phospho-D-ribosylaminoformimino)-1-(5-phosphoribosyl)-imidazole-4-carboxamide (R04037, EC 3.5.4.19). Catalysed by phosphoribosyl-AMP cyclohydrolase: RUM_19750.
4. 5-(5-Phospho-D-ribosylaminoformimino)-1-(5-phosphoribosyl)-imidazole-4-carboxamide <=> N-(5'-Phospho-D-1'-ribulosylformimino)-5-amino-1-(5''-phospho-D-ribosyl)-4-imidazolecarboxamide (R04640, EC 5.3.1.16). Catalysed by phosphoribosylformimino-5-aminoimidazole carboxamide ribotide isomerase: RUM_19730.
5. N-(5'-Phospho-D-1'-ribulosylformimino)-5-amino-1-(5''-phospho-D-ribosyl)-4-imidazolecarboxamide => D-erythro-1-(Imidazol-4-yl)glycerol 3-phosphate. N-(5'-Phospho-D-1'-ribulosylformimino)-5-amino-1-(5''-phospho-D-ribosyl)-4-imidazolecarboxamide + L-Glutamine <=> D-erythro-1-(Imidazol-4-yl)glycerol 3-phosphate + 1-(5'-Phosphoribosyl)-5-amino-4-imidazolecarboxamide + L-Glutamate (R04558, EC 4.3.2.10). Catalysed by imidazole glycerol-phosphate synthase subunit HisF: RUM_19740; imidazole glycerol-phosphate synthase subunit HisH: RUM_19720.
6. D-erythro-1-(Imidazol-4-yl)glycerol 3-phosphate => 3-(Imidazol-4-yl)-2-oxopropyl phosphate. D-erythro-1-(Imidazol-4-yl)glycerol 3-phosphate <=> 3-(Imidazol-4-yl)-2-oxopropyl phosphate + H2O (R03457, EC 4.2.1.19). Catalysed by imidazoleglycerol-phosphate dehydratase: RUM_19710.
7. 3-(Imidazol-4-yl)-2-oxopropyl phosphate <=> L-Histidinol phosphate. L-Histidinol phosphate + 2-Oxoglutarate <=> 3-(Imidazol-4-yl)-2-oxopropyl phosphate + L-Glutamate (R03243, EC 2.6.1.9). Catalysed by histidinol-phosphate aminotransferase: RUM_19700.
8. L-Histidinol phosphate => L-Histidinol. L-Histidinol phosphate + H2O <=> L-Histidinol + Orthophosphate (R03013, EC 3.1.3.15). Catalysed by histidinol-phosphatase (PHP family): RUM_06190.
9. L-Histidinol => L-Histidinal. L-Histidinol + NAD+ <=> L-Histidinal + NADH + H+ (R03012, EC 1.1.1.23). Catalysed by histidinol dehydrogenase: RUM_19690.
10. L-Histidinal => L-Histidine. L-Histidinal + H2O + NAD+ <=> L-Histidine + NADH + H+ (R01163, EC 1.1.1.23). Catalysed by histidinol dehydrogenase: RUM_19690.

## Modules complete in this genome
Histidine biosynthesis, PRPP => histidine (M00026)
